Organism: Aegilops tauschii
Source: MapMan bin assignment (PLAZA 5.0)

Genes assigned to this bin (10):
AET2Gv20702400, AET2Gv21140700, AET3Gv20273100, AET3Gv20618500, AET3Gv20861000, AET4Gv20067600, AET6Gv20254500, AET6Gv20254700, AET6Gv20716100, AET7Gv20592200

MapMan bin: Solute transport > carrier-mediated transport > anion channel / anion:proton antiporter (CLC)
Identifier: 24.2.15
Parent bin: Solute transport > carrier-mediated transport
